Heme O biosynthesis in Actinoplanes xinjiangensis

Class: Porphyrin-containing compound metabolism. Proteins placed by automatic annotation (unreviewed entries).

Sub-pathway: heme O from protoheme
Step 1 of 1: heme o synthase (EC 2.5.1.141). Genes: ctaB (BC793_13774, A0A316EII7)
  heme b + (2E,6E)-farnesyl diphosphate + H2O = Fe(II)-heme o + diphosphate [RHEA:28070]
